A KEGG organism pathway
Organism: Roseovarius pelagicus (Prokaryotes > Bacteria > Alphaproteobacteria > Roseovarius)
Derived from the reference map by orthology, which does not show that the pathway is active here.

Reactions
L-Proline => L-Prolyl-[pcp]. L-Proline + Peptidyl-carrier protein + ATP <=> L-Prolyl-[pcp] + AMP + Diphosphate (R06746, EC 6.2.1.53). Catalysed by L-proline---[L-prolyl-carrier protein] ligase: N7U68_00730.
L-Prolyl-[pcp] => Pyrrole-2-carbonyl-[pcp]. L-Prolyl-[pcp] + 2 Electron-transferring flavoprotein <=> Pyrrole-2-carbonyl-[pcp] + 2 Reduced electron-transferring flavoprotein (R06747, EC 1.3.8.14). Catalysed by L-prolyl-PCP dehydrogenase: N7U68_00740.
Malonyl-CoA => Dodecanoyl-[acyl-carrier protein]. Malonyl-CoA + Acetyl-CoA <=> Dodecanoyl-[acyl-carrier protein] (R11671). Catalysed by 3-oxoacyl-[acyl-carrier protein] reductase: N7U68_02325, N7U68_05695, N7U68_06415, fabG (N7U68_11330), N7U68_11450, fabG (N7U68_13120), N7U68_13145, N7U68_17025, N7U68_17080, fabG (N7U68_18330), N7U68_00020, N7U68_04320; enoyl-[acyl-carrier protein] reductase I: fabI (N7U68_04420), N7U68_19650, fabI (N7U68_20575); [acyl-carrier-protein] S-malonyltransferase: fabD (N7U68_18325).

The pathway described above: Prodigiosin biosynthesis - Roseovarius pelagicus
KEGG pathway rpel00333
Class: Metabolism > Biosynthesis of other secondary metabolites

Prodiginines are red-pigmented natural antibiotics that are produced as secondary metabolites and have received renewed attention because of potential clinical interests. In Serratia sp. or actinomycetes such as Streptomyces coelicolor, the tripyrrole molecules of prodigiosin and undecylprodigiosin are formed by the condensation of 4-methoxy-2,2'-bipyrrole-5-carbaldehyde and either 2-methyl-3-n-amyl-pyrrole or 2-undecylpyrrole. The Serratia pig gene cluster and the Streptomyces red gene cluster responsible for these biosynthesis pathways have been identified.
